PpGpp biosynthesis in Mycobacterium dioxanotrophicus

Class: Purine metabolism. Proteins placed by automatic annotation (unreviewed entries).

Sub-pathway: ppGpp from GTP
Step 1 of 2: GTP diphosphokinase (EC 2.7.6.5). Genes: BTO20_19225 (A0A1Y0CER3)
  GTP + ATP = guanosine 3'-diphosphate 5'-triphosphate + AMP [RHEA:22088]
